Sphingolipid metabolism - Vibrio gigantis
KEGG pathway vgi00600
Organism: Vibrio gigantis (Prokaryotes > Bacteria > other Gammaproteobacteria > Vibrio)
Derived from the reference map by orthology, which does not show that the pathway is active here.
Only part of this genome's gene assignments is listed here.
Class: Metabolism > Lipid metabolism

Reactions
- Digalactosylceramide => Galactosylceramide. Digalactosylceramide + H2O <=> Galactosylceramide + D-Galactose (R04019, EC 3.2.1.22). Catalysed by alpha-galactosidase: MID13_16045.
- Sulfatide => Galactosylceramide. Sulfatide + H2O <=> Galactosylceramide + Sulfate (R04856, EC 3.1.6.1). Catalysed by arylsulfatase: MID13_04740, MID13_16000, MID13_18695, MID13_18770, MID13_18775.
- Glucosylceramide => N-Acylsphingosine. Glucosylceramide + H2O <=> D-Glucose + N-Acylsphingosine (R01498, EC 3.2.1.45). Catalysed by non-lysosomal glucosylceramidase: MID13_22990.
- Gangliotriaosylceramide-II3 sulfate => Lactosylceramide sulfate. Gangliotriaosylceramide-II3 sulfate + H2O <=> Lactosylceramide sulfate + N-Acetyl-D-galactosamine (R12963, EC 3.2.1.52). Catalysed by hexosaminidase: MID13_03760, MID13_12670.
- Globoside => alpha-D-Galactosyl-(1->4)-beta-D-galactosyl-(1->4)-beta-D-glucosyl-(1<->1)-ceramide. alpha-D-Galactosyl-(1->4)-beta-D-galactosyl-(1->4)-beta-D-glucosyl-(1<->1)-ceramide + N-Acetyl-D-galactosamine <=> Globoside + H2O (R04184, EC 3.2.1.52). Catalysed by hexosaminidase: MID13_03760, MID13_12670.
- alpha-D-Galactosyl-(1->4)-beta-D-galactosyl-(1->4)-beta-D-glucosyl-(1<->1)-ceramide => Lactosylceramide. alpha-D-Galactosyl-(1->4)-beta-D-galactosyl-(1->4)-beta-D-glucosyl-(1<->1)-ceramide + H2O <=> D-Galactose + Lactosylceramide (R03618, EC 3.2.1.22). Catalysed by alpha-galactosidase: MID13_16045.
- N-Acetyl-D-galactosaminyl-(N-acetylneuraminyl)-D-galactosyl-D-glucosylceramide => GM3. N-Acetyl-D-galactosaminyl-(N-acetylneuraminyl)-D-galactosyl-D-glucosylceramide + H2O <=> GM3 + N-Acetyl-D-galactosamine (R04586, EC 3.2.1.52). Catalysed by hexosaminidase: MID13_03760, MID13_12670.
- GA2 => Lactosylceramide. GA2 + H2O <=> Lactosylceramide + N-Acetyl-D-galactosamine (R03492, EC 3.2.1.52). Catalysed by hexosaminidase: MID13_03760, MID13_12670.
- D-Glucosylsphingosine => Sphingosine. D-Glucosylsphingosine + H2O <=> D-Glucose + Sphingosine (R13178, EC 3.2.1.45). Catalysed by non-lysosomal glucosylceramidase: MID13_22990.
